Organism: Zea mays
Source: MapMan bin assignment (PLAZA 5.0)

Genes assigned to this bin (4):
- LOC100194123 (Transmembrane emp24 domain-containing protein p24beta2)
- LOC100273391 (Suppressor/enhancer of lin-12 protein 9)
- LOC100281371 (uncharacterized LOC100281371)
- LOCLOC100216616 (uncharacterized LOC100216616)

MapMan bin: Vesicle trafficking > ER export trafficking > protein cargo receptor activities > P24 GPI-anchor protein cargo receptor complex > component p24-beta
Identifier: 22.1.2.1.1
Parent bin: Vesicle trafficking > ER export trafficking > protein cargo receptor activities > P24 GPI-anchor protein cargo receptor complex
